L-methionine biosynthesis via de novo pathway in Triatoma infestans

Class: Amino-acid biosynthesis. Proteins placed by automatic annotation (unreviewed entries).

Other members. Genes: A0A023EZX0
